Organism: Planobispora rosea. Proteins placed by automatic annotation (unreviewed entries).

Sub-pathway: (S)-allantoin from urate
Step 1 of 3: factor independent urate hydroxylase (EC 1.7.3.3). Genes: Pro02_12140 (A0A8J3RYX2)
  urate + O2 + H2O = 5-hydroxyisourate + H2O2 [RHEA:21368]

Pathway: urate degradation (purine metabolism) in Planobispora rosea.
